CTP biosynthesis via de novo pathway in Serilophus lunatus

Class: Pyrimidine metabolism. Proteins placed by automatic annotation (unreviewed entries).

Sub-pathway: CTP from UDP
Step 2 of 2: CTP synthase (glutamine hydrolyzing) (EC 6.3.4.2). Genes: Ctps2 (SERLUN_R03631, A0A7L1DC54), Ctps1 (SERLUN_R00751, A0A7L1DCH1)
  UTP + L-glutamine + ATP + H2O = CTP + L-glutamate + ADP + phosphate + 2 H(+) [RHEA:26426]
